A KEGG organism pathway
Organism: Ponticoccus alexandrii (Prokaryotes > Bacteria > Alphaproteobacteria > Ponticoccus)
Projected from a reference pathway through KEGG orthologs, so not all of it need apply to this organism.

## Genes
* nth (GQA70_01040): endonuclease III [K10773; EC 3.2.2.-, 4.2.99.18]
* GQA70_08445: uracil-DNA glycosylase [K03648; EC 3.2.2.27]
* GQA70_03540: A/G-specific adenine glycosylase [K03575; EC 3.2.2.31]
* mutM (GQA70_19615): bifunctional DNA-formamidopyrimidine glycosylase/DNA-(apurinic or apyrimidinic site) lyase [K10563; EC 3.2.2.23, 4.2.99.18]
* GQA70_12415: DNA-3-methyladenine glycosylase 2 family protein [K01247; EC 3.2.2.21]
* GQA70_17810: uracil-DNA glycosylase [K21929; EC 3.2.2.27]
* GQA70_09125: UdgX family uracil-DNA binding protein [K21929; EC 3.2.2.27]
* GQA70_03300: exodeoxyribonuclease III [K01142; EC 3.1.11.2]
* xth (GQA70_08845): exodeoxyribonuclease III [K01142; EC 3.1.11.2]
* GQA70_20190: TIM barrel protein [K01151; EC 3.1.21.2]
* polA (GQA70_01105): DNA polymerase I [K02335; EC 2.7.7.7]
* recJ (GQA70_05700): single-stranded-DNA-specific exonuclease RecJ [K07462; EC 3.1.-.-]
* ligA (GQA70_10310): NAD-dependent DNA ligase LigA [K01972; EC 6.5.1.2]

The pathway described above: Base excision repair - Ponticoccus alexandrii
KEGG pathway palx03410
Class: Genetic Information Processing > Replication and repair

Base excision repair (BER) is the predominant DNA damage repair pathway for the processing of small base lesions, derived from oxidation and alkylation damages. BER is normally defined as DNA repair initiated by lesion-specific DNA glycosylases and completed by either of the two sub-pathways: short-patch BER where only one nucleotide is replaced and long-patch BER where 2-13 nucleotides are replaced. Each sub-pathway of BER relies on the formation of protein complexes that assemble at the site of the DNA lesion and facilitate repair in a coordinated fashion. This process of complex formation appears to provide an increase in specificity and efficiency to the BER pathway, thereby facilitating the maintenance of genome integrity by preventing the accumulation of highly toxic repair intermediates.
